Organism: Actinomyces bowdenii. Proteins placed by automatic annotation (unreviewed entries).

Sub-pathway: L-glutamate 5-semialdehyde from L-glutamate
Step 1 of 2: glutamate 5-kinase (EC 2.7.2.11). Genes: proB (EII10_10625, A0A3P1UWC6)
  L-glutamate + ATP = L-glutamyl 5-phosphate + ADP [RHEA:14877]
Step 2 of 2: glutamate-5-semialdehyde dehydrogenase (EC 1.2.1.41). Genes: proA (EII10_10615, A0A3P1UWB6)
  L-glutamate 5-semialdehyde + phosphate + NADP(+) = L-glutamyl 5-phosphate + NADPH + H(+) [RHEA:19541]

Sub-pathway: L-proline from L-glutamate 5-semialdehyde
Step 1 of 1: pyrroline-5-carboxylate reductase (EC 1.5.1.2). Genes: proC (EII10_04225, A0A3P1V8L6)
  L-proline + NAD(+) = (S)-1-pyrroline-5-carboxylate + NADH + 2 H(+) [RHEA:14105]
  L-proline + NADP(+) = (S)-1-pyrroline-5-carboxylate + NADPH + 2 H(+) [RHEA:14109]

Pathway: L-proline biosynthesis (amino-acid biosynthesis) in Actinomyces bowdenii.
